UMP biosynthesis via de novo pathway in Amygdalobacter nucleatus

Class: Pyrimidine metabolism. Proteins placed by automatic annotation (unreviewed entries).

Sub-pathway: (S)-dihydroorotate from bicarbonate
Step 2 of 3: aspartate carbamoyltransferase (EC 2.1.3.2). Genes: pyrB (HMPREF1872_00400, A0A133YGB2)
  carbamoyl phosphate + L-aspartate = N-carbamoyl-L-aspartate + phosphate + H(+) [RHEA:20013]

Sub-pathway: orotate from (S)-dihydroorotate (NAD(+) route)
Step 1 of 1: dihydroorotate dehydrogenase (NAD(+)) (EC 1.3.1.14). Genes: pyrD (HMPREF1872_00405, A0A133YGB8)
  (S)-dihydroorotate + NAD(+) = orotate + NADH + H(+) [RHEA:13513]
  (S)-dihydroorotate + A = orotate + AH2 [RHEA:18073]

Sub-pathway: UMP from orotate
Step 1 of 2: orotate phosphoribosyltransferase (EC 2.4.2.10). Genes: pyrE (HMPREF1872_00406, A0A133YGA3)
  orotidine 5'-phosphate + diphosphate = orotate + 5-phospho-alpha-D-ribose 1-diphosphate [RHEA:10380]
Step 2 of 2: orotidine-5'-phosphate decarboxylase (EC 4.1.1.23). Genes: pyrF (HMPREF1872_00403, A0A133YGB3)
  orotidine 5'-phosphate + H(+) = UMP + CO2 [RHEA:11596]

Not placed at a step:
Other members. Genes: pyrK (HMPREF1872_00404, A0A133YGC7)
